Organism: Photobacterium ganghwense. Proteins placed by automatic annotation (unreviewed entries).

Member: cysteine desulfurase (EC 2.8.1.7). Genes: iscS (ABT57_17745, A0A0J1H7P9)
  (sulfur carrier)-H + L-cysteine = (sulfur carrier)-SH + L-alanine [RHEA:43892]

Pathway: iron-sulfur cluster biosynthesis (cofactor biosynthesis) in Photobacterium ganghwense.
